A KEGG organism pathway
Organism: Actinomadura welshii (Prokaryotes > Bacteria > Actinomycetota > Actinomadura)
Projected from a reference pathway through KEGG orthologs, so not all of it need apply to this organism.

Reaction sequence 1 (genes listed for only part of it)
Step 1: Sulfate <=> Adenylyl sulfate. ATP + Sulfate <=> Diphosphate + Adenylyl sulfate (R00529, EC 2.7.7.4). Catalysed by sulfate adenylyltransferase subunit 1: ACN3XK_11575, ACN3XK_12630; sulfate adenylyltransferase subunit 2: cysD (ACN3XK_11570), cysD (ACN3XK_12625); sulfate adenylyltransferase: cysC (ACN3XK_11655), cysC (ACN3XK_12710).
Step 2: Adenylyl sulfate => 3'-Phosphoadenylyl sulfate. Reaction R00509. No gene is listed for this step.
Step 3: 3'-Phosphoadenylyl sulfate => Sulfite. Thioredoxin + 3'-Phosphoadenylyl sulfate <=> Thioredoxin disulfide + Sulfite + Adenosine 3',5'-bisphosphate (R02021, EC 1.8.4.8). Catalysed by phosphoadenosine phosphosulfate reductase: ACN3XK_20570, ACN3XK_22690.
Step 4: Sulfite <=> Hydrogen sulfide. Hydrogen sulfide + 6 Oxidized ferredoxin + 3 H2O <=> Sulfite + 6 Reduced ferredoxin + 6 H+ (R00859, EC 1.8.7.1). Catalysed by sulfite reductase (ferredoxin): ACN3XK_20580, ACN3XK_22700.

Further reactions
  O-Acetyl-L-serine + Hydrogen sulfide => L-Cysteine. O-Acetyl-L-serine + Hydrogen sulfide <=> L-Cysteine + Acetate (R00897, EC 2.5.1.47). Catalysed by cysteine synthase: ACN3XK_51000.
  3'-Phosphoadenylyl sulfate => Adenylyl sulfate. 3'-Phosphoadenylyl sulfate + H2O <=> Adenylyl sulfate + Orthophosphate (R00508, EC 3.1.3.7). Catalysed by 3'(2'), 5'-bisphosphate nucleotidase: ACN3XK_11565, ACN3XK_12620; bifunctional oligoribonuclease and PAP phosphatase NrnA: ACN3XK_42405, ACN3XK_44090.
  Sulfite => Sulfate. Sulfite + Oxygen + H2O <=> Sulfate + Hydrogen peroxide (R00533, EC 1.8.3.1). Catalysed by sulfite oxidase: ACN3XK_51420.
  O-Succinyl-L-homoserine + Hydrogen sulfide => Succinate + L-Homocysteine. O-Succinyl-L-homoserine + Hydrogen sulfide <=> L-Homocysteine + Succinate (R01288, EC 2.5.1.48). Catalysed by cystathionine gamma-synthase: ACN3XK_11785, ACN3XK_12840.
  Hydrogen sulfide => Polysulfide. n Hydrogen sulfide + n Quinone <=> Polysulfide + n Hydroquinone (R10152, EC 1.8.5.4). Catalysed by sulfide:quinone oxidoreductase: ACN3XK_71375.
  Thiosulfate => Sulfite. Thiosulfate + Cyanide ion <=> Sulfite + Thiocyanate (R01931, EC 2.8.1.1). Catalysed by thiosulfate/3-mercaptopyruvate sulfurtransferase: ACN3XK_07560, ACN3XK_08030, ACN3XK_18925, ACN3XK_21305.
  L-Homoserine => O-Succinyl-L-homoserine. Succinyl-CoA + L-Homoserine <=> CoA + O-Succinyl-L-homoserine (R01777, EC 2.3.1.46). Catalysed by homoserine O-acetyltransferase/O-succinyltransferase: metX (ACN3XK_19935), metX (ACN3XK_22210).
  Alkanesulfonate => Sulfite. Alkanesulfonate + Reduced FMN + Oxygen <=> Aldehyde + FMN + Sulfite + H2O (R07210, EC 1.14.14.5). Catalysed by FMN reductase: ACN3XK_07280, ACN3XK_07295, ACN3XK_25625, ACN3XK_25955, ACN3XK_27290, ACN3XK_70465; alkanesulfonate monooxygenase: ACN3XK_56220, ACN3XK_70450.
  Methanesulfonic acid => Sulfite. Methanesulfonic acid + Reduced FMN + Oxygen <=> FMN + Sulfite + H2O + Formaldehyde (R10206, EC 1.14.14.34, 1.14.14.5). Catalysed by FMN reductase: ACN3XK_07280, ACN3XK_07295, ACN3XK_25625, ACN3XK_25955, ACN3XK_27290, ACN3XK_70465; alkanesulfonate monooxygenase: ACN3XK_56220, ACN3XK_70450.

Other genes on the map
  ACN3XK_56215: ABC transporter ATP-binding protein [K15555; EC 7.6.2.14]

This pathway is Sulfur metabolism - Actinomadura welshii.
KEGG pathway aws00920
Class: Metabolism > Energy metabolism
